(R)-pantothenate biosynthesis in Bipolaris maydis C5

Class: Cofactor biosynthesis. Proteins placed by automatic annotation (unreviewed entries).

Sub-pathway: (R)-pantoate from 3-methyl-2-oxobutanoate
Step 1 of 2: 3-methyl-2-oxobutanoate hydroxymethyltransferase (EC 2.1.2.11). Genes: COCHEDRAFT_1223321 (M2UIX9)
  (6R)-5,10-methylene-5,6,7,8-tetrahydrofolate + 3-methyl-2-oxobutanoate + H2O = 2-dehydropantoate + (6S)-5,6,7,8-tetrahydrofolate [RHEA:11824]

Sub-pathway: (R)-pantothenate from (R)-pantoate and beta-alanine
Step 1 of 1: pantoate--beta-alanine ligase (AMP-forming) (EC 6.3.2.1). Genes: COCHEDRAFT_1019363 (M2TE39)
  (R)-pantoate + beta-alanine + ATP = (R)-pantothenate + AMP + diphosphate + H(+) [RHEA:10912]
